A KEGG organism pathway
Organism: Ruoffia tabacinasalis (Prokaryotes > Bacteria > Bacilli > Ruoffia)
Genes are placed on KEGG's reference pathway by orthology. The organism may not use every step.
Only part of this genome's gene assignments is listed here.

Interactions and regulation (reference wiring, genes placed by orthology):
- Key: -> activation, -| inhibition, => induced expression, =| repressed expression, --- binding, -+- dissociation, ..> indirect effect, -/- lost interaction, ... state change.
- VQP54_02275 [liaR] => VQP54_02275 [liaR]

Genes:
- VQP54_10770: alkaline phosphatase [K01077; EC 3.1.3.1]
- citF (VQP54_05900): citrate lyase subunit alpha / citrate CoA-transferase [K01643; EC 2.8.3.10]
- citE (VQP54_05905): citrate lyase subunit beta / citryl-CoA lyase [K01644; EC 4.1.3.34]
- citD (VQP54_05910): citrate lyase subunit gamma (acyl carrier protein) [K01646]
- citC (VQP54_05915): [citrate (pro-3S)-lyase] ligase [K01910; EC 6.2.1.22]
- glnA (VQP54_05755): glutamine synthetase [K01915; EC 6.3.1.2]
- glnA (VQP54_06620): glutamine synthetase [K01915; EC 6.3.1.2]
- dnaA (VQP54_06715): chromosomal replication initiator protein [K02313]
- citG (VQP54_05945): triphosphoribosyl-dephospho-CoA synthase [K05966; EC 2.4.2.52]
- walK (VQP54_07770): two-component system, OmpR family, sensor histidine kinase VicK [K07652; EC 2.7.13.3]
- VQP54_07000: GHKL domain-containing protein [K07706; EC 2.7.13.3]
- VQP54_02275: response regulator transcription factor [K11618]
- liaF (VQP54_02285): lia operon protein LiaF [K11622]

Name of this pathway: Two-component system - Ruoffia tabacinasalis
KEGG pathway rtf02020
Class: Environmental Information Processing > Signal transduction

Two-component signal transduction systems enable bacteria to sense, respond, and adapt to changes in their environment or in their intracellular state. Each two-component system consists of a sensor protein-histidine kinase (HK) and a response regulator (RR). In the prototypical two-component pathway, the sensor HK phosphorylates its own conserved His residue in response to a signal(s) in the environment. Subsequently, the phosphoryl group of HK is transferred onto a specific Asp residue on the RR. The activated RR can then effect changes in cellular physiology, often by regulating gene expression. Two-component pathways thus often enable cells to sense and respond to stimuli by inducing changes in transcription.
